Glycolysis in Aeromonas salmonicida sub salmonicida A449

Genome GCF_000196395.1 (Gammaproteobacteria); 11 of 18 orthologous groups present.

- Glk, Glucokinase (COG0837; EC 2.7.1.2): ASA_RS06725 (WP_005319365.1, 322 aa)
- Pgi, Glucose-6-phosphate isomerase (COG0166; EC 5.3.1.9): ASA_RS20955 (WP_005321299.1, 549 aa)
- PfkA, 6-phosphofructokinase, ATP- or PPi-dependent (COG0205; EC 2.7.1.11;EC 2.7.1.90): ASA_RS11155 (WP_005311131.1, 323 aa)
- RbsK, 6-phosphofructokinase, ribokinase family (COG0524; EC 2.7.1.11): ASA_RS04600 (WP_005317832.1, 363 aa), ASA_RS09175 (WP_005315243.1, 434 aa), ASA_RS09850 (WP_005315572.1, 310 aa), ASA_RS14915 (WP_085941635.1, 318 aa), ASA_RS20540 (WP_005319951.1, 279 aa)
- Fba, Fructose bisphosphate aldolase, class II (COG0191; EC 4.1.2.13): ASA_RS17410 (WP_005318811.1, 359 aa)
- TpiA, Triosephosphate isomerase (COG0149; EC 5.3.1.1): ASA_RS05115 (WP_005317532.1, 254 aa), ASA_RS11150 (WP_005311133.1, 251 aa)
- GapA, Glyceraldehyde-3-phosphate dehydrogenase (COG0057; EC 1.2.1.12): ASA_RS03905 (WP_005313250.1, 331 aa), ASA_RS04820 (WP_005317706.1, 477 aa), ASA_RS17420 (WP_005318807.1, 336 aa)
- Pgk, 3-phosphoglycerate kinase (COG0126; EC 2.7.2.3): ASA_RS17415 (WP_005318809.1, 387 aa)
- GpmI, Phosphoglycerate mutase, BPG-independent (COG0696; EC 5.4.2.12): ASA_RS20315 (WP_005319813.1, 509 aa)
- Eno, Enolase (COG0148; EC 4.2.1.11): ASA_RS17265 (WP_005318874.1, 433 aa)
- PykF, Pyruvate kinase (COG0469; EC 2.7.1.40): ASA_RS06715 (WP_005319370.1, 479 aa), ASA_RS11870 (WP_011898805.1, 472 aa), ASA_RS15305 (WP_011898977.1, 470 aa)
Not found in this genome: Hxk (COG5026), OxdD (COG2140), Pfk2 (COG4809), Fba1 (COG3588), FbaB (COG1830), GpmA (COG0588), ApgM (COG3635)
